4-amino-4-deoxy-beta-L-arabinose-lipid A biosynthesis in Pantoea agglomerans

Class: Lipopolysaccharide metabolism. Proteins placed by automatic annotation (unreviewed entries).

Other members. Genes: arnT (NCTC9381_06052, A0A379LT54)
